MapMan bin: Protein homeostasis > proteolysis > metallopeptidase activities > aminopeptidase activities > M24-class methionyl aminopeptidase (MAP2)
Species: Miscanthus sinensis
Database: MapMan bin assignment (PLAZA 5.0)
Identifier: 19.4.5.6.2
Parent bin: Protein homeostasis > proteolysis > metallopeptidase activities > aminopeptidase activities

Genes assigned to this bin (6):
Misin07G235800, Misin07G255100, Misin13G171400, Misin13G179400, Misin14G165400, MisinT037300
